Carbohydrate-active enzymes of one genome, by CAZy family (locus or protein name [GenBank protein]).
Glycoside Hydrolases (GH) in 7 proteins; GlycosylTransferases (GT) in 15 proteins; Carbohydrate Esterases (CE) in 1 proteins; Carbohydrate-Binding Modules (CBM) in 3 proteins

GH3 (1): P7C96_04285 (NagZ) [WFE00669.1]
GH23+CBM50+CBM50 (1): P7C96_06475 [WFE01074.1]
GH31 (1): P7C96_06030 [WFE00991.1]
GH102 (1): P7C96_01040 [WFE01495.1]
GH103 (1): P7C96_02580 [WFE01778.1]
GHnc (2): P7C96_04130 [WFE00639.1]; P7C96_03920 (MltG) [WFE00598.1]
GT1 (1): P7C96_02935 [WFE01844.1]
GT4 (3): P7C96_01875 [WFE01646.1]; P7C96_01915 [WFE01654.1]; P7C96_01895 [WFE01650.1]
GT9 (2): P7C96_04080 [WFE00629.1]; P7C96_00260 (WaaC) [WFE01342.1]
GT19 (1): P7C96_03860 (LpxB) [WFE00586.1]
GT28 (1): P7C96_06090 (MurG) [WFE01003.1]
GT30 (1): P7C96_00265 [WFE01343.1]
GT51 (1): P7C96_07070 [WFE01185.1]
GT104 (1): P7C96_02895 (EarP) [WFE01836.1]
GT119 (2): P7C96_06095 (FtsW) [WFE01004.1]; P7C96_00775 (RodA) [WFE01443.1]
GT121 (1): P7C96_05775 [WFE00947.1]
GTnc (1): P7C96_03475 [WFE01945.1]
CE11 (1): P7C96_06060 (LpxC) [WFE00997.1]
CBM50 (2): P7C96_01475 (LysM) [WFE01574.1]; P7C96_04535 [WFE00717.1]

Together, these records describe Taylorella equigenitalis BA-1150-4A-2018.